Organism: Geotoga petraea. Proteins placed by automatic annotation (unreviewed entries).

Sub-pathway: chorismate from D-erythrose 4-phosphate and phosphoenolpyruvate
Step 3 of 7: 3-dehydroquinate dehydratase (EC 4.2.1.10). Genes: aroQ (SAMN04488588_1165, A0A1G6LXW3)
  3-dehydroquinate = 3-dehydroshikimate + H2O [RHEA:21096]
Step 4 of 7: shikimate dehydrogenase (NADP(+)) (EC 1.1.1.25). Genes: SAMN04488588_1161 (A0A1G6LVS1)
  shikimate + NADP(+) = 3-dehydroshikimate + NADPH + H(+) [RHEA:17737]
Step 5 of 7: shikimate kinase (EC 2.7.1.71). Genes: aroK (SAMN04488588_1164, A0A1G6LWA7)
  shikimate + ATP = 3-phosphoshikimate + ADP + H(+) [RHEA:13121]
Step 6 of 7: 3-phosphoshikimate 1-carboxyvinyltransferase (EC 2.5.1.19). Genes: aroA (SAMN04488588_1160, A0A1G6LVM4)
  3-phosphoshikimate + phosphoenolpyruvate = 5-O-(1-carboxyvinyl)-3-phosphoshikimate + phosphate [RHEA:21256]

Not placed at a step:
Other members. Genes: SAMN04488588_1163 (A0A1G6LW58)

Pathway: chorismate biosynthesis (metabolic intermediate biosynthesis) in Geotoga petraea.
